MapMan bin: Phytohormone action > cytokinin > biosynthesis
Species: Cucumis sativus
Database: MapMan bin assignment (MapMan store resource 536)
Identifier: 11.4.1
Parent bin: Phytohormone action > cytokinin
Child terms with annotated genes: Phytohormone action > cytokinin > biosynthesis > IP-type-cytokinin synthase (IPT) (6); Phytohormone action > cytokinin > biosynthesis > zeatin-type-cytokinin synthase (CYP735A) (2); Phytohormone action > cytokinin > biosynthesis > cytokinin phosphoribohydrolase (LOG) (11)

Phytohormone action > cytokinin > biosynthesis > IP-type-cytokinin synthase (IPT) (6):
csav3_7g028650, csav3_3g013770, csav3_7g023250, csav3_6g018570, csav3_5g034390, csav3_6g003310

Phytohormone action > cytokinin > biosynthesis > zeatin-type-cytokinin synthase (CYP735A) (2):
csav3_5g039210, csav3_3g020640

Phytohormone action > cytokinin > biosynthesis > cytokinin phosphoribohydrolase (LOG) (11):
csav3_2g029410 csav3_3g035820 csav3_3g037780 csav3_3g045750 csav3_4g035760 csav3_6g012720 csav3_6g013990 csav3_6g031690 csav3_6g039600 csav3_7g001550 csav3_7g030990
